Polypeptide chain elongation in Niallia endozanthoxylica

Class: Protein biosynthesis. Proteins placed by automatic annotation (unreviewed entries).

Other members. Genes: efp (F4V44_10345, A0A5J5HVV8)
